# Ribosome - Leptospira noguchii
KEGG pathway lno03010
Organism: Leptospira noguchii (Prokaryotes > Bacteria > Spirochaetota > Leptospira)
Derived from the reference map by orthology, which does not show that the pathway is active here.
Class: Genetic Information Processing > Translation

[Genes]
- MAL08_07745: 16S ribosomal RNA [K01977]
- MAL08_13235: 16S ribosomal RNA [K01977]
- MAL08_13650: 23S ribosomal RNA [K01980]
- MAL08_15095: 23S ribosomal RNA [K01980]
- rrf (MAL08_00775): 5S ribosomal RNA [K01985]
- MAL08_06145: 30S ribosomal protein S1 [K02945]
- rpsB (MAL08_04865): 30S ribosomal protein S2 [K02967]
- rpsC (MAL08_04465): 30S ribosomal protein S3 [K02982]
- rpsD (MAL08_04565): 30S ribosomal protein S4 [K02986]
- rpsE (MAL08_04520): 30S ribosomal protein S5 [K02988]
- rpsF (MAL08_10905): 30S ribosomal protein S6 [K02990]
- rpsG (MAL08_14385): 30S ribosomal protein S7 [K02992]
- rpsH (MAL08_04505): 30S ribosomal protein S8 [K02994]
- rpsI (MAL08_14345): 30S ribosomal protein S9 [K02996]
- rpsJ (MAL08_04430): 30S ribosomal protein S10 [K02946]
- rpsK (MAL08_04560): 30S ribosomal protein S11 [K02948]
- rpsL (MAL08_14390): 30S ribosomal protein S12 [K02950]
- rpsM (MAL08_04555): 30S ribosomal protein S13 [K02952]
- MAL08_04500: type Z 30S ribosomal protein S14 [K02954]
- rpsO (MAL08_04205): 30S ribosomal protein S15 [K02956]
- rpsP (MAL08_10275): 30S ribosomal protein S16 [K02959]
- rpsQ (MAL08_04480): 30S ribosomal protein S17 [K02961]
- rpsR (MAL08_10895): 30S ribosomal protein S18 [K02963]
- rpsS (MAL08_04455): 30S ribosomal protein S19 [K02965]
- rpsT (MAL08_14900): 30S ribosomal protein S20 [K02968]
- rpsU (MAL08_08325): 30S ribosomal protein S21 [K02970]
- rplA (MAL08_14415): 50S ribosomal protein L1 [K02863]
- rplB (MAL08_04450): 50S ribosomal protein L2 [K02886]
- rplC (MAL08_04435): 50S ribosomal protein L3 [K02906]
- rplD (MAL08_04440): 50S ribosomal protein L4 [K02926]
- rplE (MAL08_04495): 50S ribosomal protein L5 [K02931]
- rplF (MAL08_04510): 50S ribosomal protein L6 [K02933]
- rplI (MAL08_10890): 50S ribosomal protein L9 [K02939]
- rplJ (MAL08_14410): 50S ribosomal protein L10 [K02864]
- rplK (MAL08_14420): 50S ribosomal protein L11 [K02867]
- rplL (MAL08_14405): 50S ribosomal protein L7/L12 [K02935]
- rplM (MAL08_14350): 50S ribosomal protein L13 [K02871]
- rplN (MAL08_04485): 50S ribosomal protein L14 [K02874]
- rplO (MAL08_04530): 50S ribosomal protein L15 [K02876]
- rplP (MAL08_04470): 50S ribosomal protein L16 [K02878]
- rplQ (MAL08_04575): 50S ribosomal protein L17 [K02879]
- rplR (MAL08_04515): 50S ribosomal protein L18 [K02881]
- rplS (MAL08_10255): 50S ribosomal protein L19 [K02884]
- rplT (MAL08_06075): 50S ribosomal protein L20 [K02887]
- rplU (MAL08_13930): 50S ribosomal protein L21 [K02888]
- rplV (MAL08_04460): 50S ribosomal protein L22 [K02890]
- MAL08_04445: 50S ribosomal protein L23 [K02892]
- rplX (MAL08_04490): 50S ribosomal protein L24 [K02895]
- MAL08_14995: 50S ribosomal protein L25/general stress protein Ctc [K02897]
- rpmA (MAL08_13920): 50S ribosomal protein L27 [K02899]
- rpmB (MAL08_09455): 50S ribosomal protein L28 [K02902]
- rpmC (MAL08_04475): 50S ribosomal protein L29 [K02904]
- rpmD (MAL08_04525): 50S ribosomal protein L30 [K02907]
- rpmE (MAL08_04740): 50S ribosomal protein L31 [K02909]
- rpmF (MAL08_06160): 50S ribosomal protein L32 [K02911]
- rpmG (MAL08_12815): 50S ribosomal protein L33 [K02913]
- rpmH (MAL08_00780): 50S ribosomal protein L34 [K02914]
- rpmI (MAL08_06070): 50S ribosomal protein L35 [K02916]
- rpmJ (MAL08_04550): 50S ribosomal protein L36 [K02919]
